A KEGG organism pathway
Organism: Aggregatibacter sp. oral taxon 513 (Prokaryotes > Bacteria > other Gammaproteobacteria > Aggregatibacter)
The steps and any description are KEGG's general ones. This genome's genes are matched to them by orthology.

Reaction sequence 1
1. Pyruvate => (S)-2-Acetolactate. (S)-2-Acetolactate + CO2 <=> 2 Pyruvate (R00226, EC 2.2.1.6). Catalysed by acetolactate synthase I/II/III large subunit: J5A60_01060, J5A60_05095; acetolactate synthase I/III small subunit: ilvN (J5A60_05100); acetolactate synthase II small subunit: ilvM (J5A60_01055).
2. (S)-2-Acetolactate <=> 3-Hydroxy-3-methyl-2-oxobutanoic acid (R05071, EC 1.1.1.86). Catalysed by ketol-acid reductoisomerase: ilvC (J5A60_07510).
3. 3-Hydroxy-3-methyl-2-oxobutanoic acid <=> (R)-2,3-Dihydroxy-3-methylbutanoate. (R)-2,3-Dihydroxy-3-methylbutanoate + NADP+ <=> 3-Hydroxy-3-methyl-2-oxobutanoic acid + NADPH + H+ (R04440, EC 1.1.1.86). Catalysed by ketol-acid reductoisomerase: ilvC.
* Alternative to steps 2-3: (S)-2-Acetolactate => (R)-2,3-Dihydroxy-3-methylbutanoate. (R)-2,3-Dihydroxy-3-methylbutanoate + NADP+ <=> (S)-2-Acetolactate + NADPH + H+ (R04439, EC 1.1.1.86). Catalysed by ketol-acid reductoisomerase: ilvC.
4. (R)-2,3-Dihydroxy-3-methylbutanoate => 3-Methyl-2-oxobutanoic acid. (R)-2,3-Dihydroxy-3-methylbutanoate <=> 3-Methyl-2-oxobutanoic acid + H2O (R04441, EC 4.2.1.9). Catalysed by dihydroxy-acid dehydratase: ilvD (J5A60_01045).
5. 3-Methyl-2-oxobutanoic acid => L-Valine. L-Valine + 2-Oxoglutarate <=> 3-Methyl-2-oxobutanoic acid + L-Glutamate (R01214, EC 2.6.1.42). Catalysed by branched-chain amino acid aminotransferase: J5A60_05405.
6. New starting compound: 2-Oxobutanoate => (S)-2-Aceto-2-hydroxybutanoate. Pyruvate + 2-Oxobutanoate <=> (S)-2-Aceto-2-hydroxybutanoate + CO2 (R08648, EC 2.2.1.6). Catalysed by acetolactate synthase I/II/III large subunit: J5A60_01060, J5A60_05095; acetolactate synthase I/III small subunit: ilvN; acetolactate synthase II small subunit: ilvM.
7. (S)-2-Aceto-2-hydroxybutanoate <=> (R)-3-Hydroxy-3-methyl-2-oxopentanoate (R05069, EC 1.1.1.86). Catalysed by ketol-acid reductoisomerase: ilvC.
8. (R)-3-Hydroxy-3-methyl-2-oxopentanoate <=> (R)-2,3-Dihydroxy-3-methylpentanoate. (R)-2,3-Dihydroxy-3-methylpentanoate + NADP+ <=> (R)-3-Hydroxy-3-methyl-2-oxopentanoate + NADPH + H+ (R05068, EC 1.1.1.86). Catalysed by ketol-acid reductoisomerase: ilvC.
9. (R)-2,3-Dihydroxy-3-methylpentanoate => (S)-3-Methyl-2-oxopentanoic acid. (R)-2,3-Dihydroxy-3-methylpentanoate <=> (S)-3-Methyl-2-oxopentanoic acid + H2O (R05070, EC 4.2.1.9). Catalysed by dihydroxy-acid dehydratase: ilvD.
10. (S)-3-Methyl-2-oxopentanoic acid => L-Isoleucine. L-Isoleucine + 2-Oxoglutarate <=> (S)-3-Methyl-2-oxopentanoic acid + L-Glutamate (R02199, EC 2.6.1.42). Catalysed by branched-chain amino acid aminotransferase: J5A60_05405.

Reaction sequence 2
1. 3-Methyl-2-oxobutanoic acid + Acetyl-CoA => alpha-Isopropylmalate. alpha-Isopropylmalate + CoA <=> Acetyl-CoA + 3-Methyl-2-oxobutanoic acid + H2O (R01213, EC 2.3.3.13). Catalysed by 2-isopropylmalate synthase: leuA (J5A60_01440).
2. alpha-Isopropylmalate <=> (2R,3S)-3-Isopropylmalate. alpha-Isopropylmalate <=> 2-Isopropylmaleate + H2O (R03968, EC 4.2.1.33). Catalysed by 3-isopropylmalate/(R)-2-methylmalate dehydratase large subunit: leuC (J5A60_01430); 3-isopropylmalate/(R)-2-methylmalate dehydratase small subunit: leuD (J5A60_01425). Then: (2R,3S)-3-Isopropylmalate <=> 2-Isopropylmaleate + H2O (R04001, EC 4.2.1.33). Catalysed by 3-isopropylmalate/(R)-2-methylmalate dehydratase large subunit: leuC; 3-isopropylmalate/(R)-2-methylmalate dehydratase small subunit: leuD.
3. (2R,3S)-3-Isopropylmalate => 4-Methyl-2-oxopentanoate. (2R,3S)-3-Isopropylmalate + NAD+ <=> (2S)-2-Isopropyl-3-oxosuccinate + NADH + H+ (R04426, EC 1.1.1.85). Catalysed by 3-isopropylmalate dehydrogenase: leuB (J5A60_01435). Then: 4-Methyl-2-oxopentanoate + CO2 <=> (2S)-2-Isopropyl-3-oxosuccinate (R01652). Non-enzymatic.

Reaction sequence 3 (genes listed for only part of it)
1. Pyruvate => (R)-2-Methylmalate. Reaction R07399. No gene is listed for this step.
2. (R)-2-Methylmalate => 2-Methylmaleate. (R)-2-Methylmalate <=> 2-Methylmaleate + H2O (R03896, EC 4.2.1.35). Catalysed by 3-isopropylmalate/(R)-2-methylmalate dehydratase large subunit: leuC; 3-isopropylmalate/(R)-2-methylmalate dehydratase small subunit: leuD.
3. 2-Methylmaleate => D-erythro-3-Methylmalate. 2-Methylmaleate + H2O <=> D-erythro-3-Methylmalate (R03898, EC 4.2.1.35). Catalysed by 3-isopropylmalate/(R)-2-methylmalate dehydratase large subunit: leuC; 3-isopropylmalate/(R)-2-methylmalate dehydratase small subunit: leuD.
4. D-erythro-3-Methylmalate => 2-Oxobutanoate. 2-Oxobutanoate + CO2 + NADH + H+ <=> D-erythro-3-Methylmalate + NAD+ (R00994, EC 1.1.1.85). Catalysed by 3-isopropylmalate dehydrogenase: leuB.

Further reactions
* L-Threonine => 2-Oxobutanoate. L-Threonine <=> 2-Oxobutanoate + Ammonia (R00996, EC 4.3.1.19). Catalysed by threonine dehydratase: ilvA (J5A60_01035).
* 3-Methyl-2-oxobutanoic acid <=> L-Valine. L-Valine + Pyruvate <=> 3-Methyl-2-oxobutanoic acid + L-Alanine (R01215, EC 2.6.1.66). Catalysed by alanine-synthesizing transaminase: J5A60_01980.
* L-Leucine <=> 4-Methyl-2-oxopentanoate. L-Leucine + 2-Oxoglutarate <=> 4-Methyl-2-oxopentanoate + L-Glutamate (R01090, EC 2.6.1.42). Catalysed by branched-chain amino acid aminotransferase: J5A60_05405.

Name of this pathway: Valine, leucine and isoleucine biosynthesis - Aggregatibacter sp. oral taxon 513
KEGG pathway agj00290
Class: Metabolism > Amino acid metabolism

Modules complete in this genome
* Valine/isoleucine biosynthesis, pyruvate => valine / 2-oxobutanoate => isoleucine (M00019)
* Isoleucine biosynthesis, threonine => 2-oxobutanoate => isoleucine (M00570)
* Leucine biosynthesis, 2-oxoisovalerate => 2-oxoisocaproate (M00432)
